A KEGG organism pathway
Organism: Ipomoea nil (Japanese morning glory) (Eukaryotes > Plants > Eudicots > Morning-glory family)
Projected from a reference pathway through KEGG orthologs, so not all of it need apply to this organism.

## Reactions
* Paragloboside => IV4Gala-nLc4-Cer. UDP-D-galactose + Paragloboside <=> UDP + IV4Gala-nLc4-Cer (R11375, EC 2.4.1.228). Catalysed by lactosylceramide 4-alpha-galactosyltransferase: 109159022, 109159071.

Name of this pathway: Glycosphingolipid biosynthesis - lacto and neolacto series - Ipomoea nil (Japanese morning glory)
KEGG pathway ini00601
Class: Metabolism > Glycan biosynthesis and metabolism
